Vibrio_splendidus_S52_bc47_testmultiplegenomes (TheMEMOLab/SalmonMicrobialGenomeAtlas_SMGA): Fatty acid biosynthesis
Organism: Vibrio splendidus
35 reactions and 25 genes.
The model file names no subsystems; reactions are grouped by the subsystem or pathway that their identifiers have in BiGG, VMH, KEGG or MetaCyc, so a group may be only a fragment of its pathway.

- ATP + Bicarbonate + Acetyl-CoA → H+ + ADP + Phosphate + Malonyl CoA in the cytosol. Acetyl CoA carbon dioxide ligase ADP forming (EC 6.4.1.2), encoded by (Vibrio_splendidus_S52_bc47__testmultiplegenomes.RAST.CDS.1810 or Vibrio_splendidus_S52_bc47__testmultiplegenomes.RAST.CDS.1811) or (Vibrio_splendidus_S52_bc47__testmultiplegenomes.RAST.CDS.2879 or Vibrio_splendidus_S52_bc47__testmultiplegenomes.RAST.CDS.1949).
- H+ + Malonyl CoA + ACP ⇌ CoA + Malonyl-[acyl-carrier protein] in the cytosol. Malonyl CoA acyl carrier protein S malonyltransferase (EC 2.3.1.39, 2.3.1.85, 2.3.1.86), encoded by (Vibrio_splendidus_S52_bc47__testmultiplegenomes.RAST.CDS.275 or Vibrio_splendidus_S52_bc47__testmultiplegenomes.RAST.CDS.274 or Vibrio_splendidus_S52_bc47__testmultiplegenomes.RAST.CDS.2057) or Vibrio_splendidus_S52_bc47__testmultiplegenomes.RAST.CDS.2055.
- Octanoyl-ACP (n-C8:0ACP) + Malonyl-[acyl-carrier protein] → CO2 + 3 Oxodecanoyl acyl carrier protein + ACP in the cytosol. Octanoyl acyl carrier protein malonyl acyl carrier protein C acyltransferase decarboxylating (EC 2.3.1.179, 2.3.1.180, 2.3.1.41), encoded by Vibrio_splendidus_S52_bc47__testmultiplegenomes.RAST.CDS.1944 or Vibrio_splendidus_S52_bc47__testmultiplegenomes.RAST.CDS.2058 or Vibrio_splendidus_S52_bc47__testmultiplegenomes.RAST.CDS.285 or Vibrio_splendidus_S52_bc47__testmultiplegenomes.RAST.CDS.272.
- NADP+ + 3R 3 Hydroxydecanoyl acyl carrier protein ⇌ H+ + NADPH + 3 Oxodecanoyl acyl carrier protein in the cytosol. 3R 3 Hydroxydecanoyl acyl carrier protein NADP plus oxidoreductase (EC 1.1.1.100, 2.3.1.85, 2.3.1.86), encoded by Vibrio_splendidus_S52_bc47__testmultiplegenomes.RAST.CDS.287 or Vibrio_splendidus_S52_bc47__testmultiplegenomes.RAST.CDS.2056.
- Acetyl-CoA + ACP ⇌ CoA + Acetyl-ACP in the cytosol. acetyl CoA acyl carrier protein S acetyltransferase (EC 2.3.1.179, 2.3.1.180, 2.3.1.38), encoded by Vibrio_splendidus_S52_bc47__testmultiplegenomes.RAST.CDS.275 or Vibrio_splendidus_S52_bc47__testmultiplegenomes.RAST.CDS.274 or Vibrio_splendidus_S52_bc47__testmultiplegenomes.RAST.CDS.2057.
- Malonyl-[acyl-carrier protein] + Acetyl-ACP → CO2 + Acetoacetyl-ACP + ACP in the cytosol. Acyl acyl carrier protein malonyl acyl carrier protein C acyltransferase decarboxylating (EC 2.3.1.179, 2.3.1.180, 2.3.1.41), encoded by Vibrio_splendidus_S52_bc47__testmultiplegenomes.RAST.CDS.1944 or Vibrio_splendidus_S52_bc47__testmultiplegenomes.RAST.CDS.288 or Vibrio_splendidus_S52_bc47__testmultiplegenomes.RAST.CDS.2058 or Vibrio_splendidus_S52_bc47__testmultiplegenomes.RAST.CDS.285 or Vibrio_splendidus_S52_bc47__testmultiplegenomes.RAST.CDS.272.
- H+ + CoA + Palmitoyl-ACP (n-C16:0ACP) ⇌ Palmitoyl-CoA (n-C16:0CoA) + ACP in the cytosol. Acyl carrier protein acetyltransferase, encoded by Vibrio_splendidus_S52_bc47__testmultiplegenomes.RAST.CDS.2055.
- NADP+ + 3R 3 Hydroxybutanoyl acyl carrier protein ⇌ NADPH + Acetoacetyl-ACP in the cytosol. 3R 3 Hydroxybutanoyl acyl carrier protein NADP plus oxidoreductase (EC 1.1.1.100, 2.3.1.85, 2.3.1.86), encoded by Vibrio_splendidus_S52_bc47__testmultiplegenomes.RAST.CDS.287 or Vibrio_splendidus_S52_bc47__testmultiplegenomes.RAST.CDS.2056.
- Myristoyl-ACP (n-C14:0ACP) + Malonyl-[acyl-carrier protein] → CO2 + 3 Oxohexadecanoyl acp + ACP in the cytosol. Tetradecanoyl acyl carrier protein malonyl acyl carrier protein C acyltransferase decarboxylating (EC 2.3.1.179, 2.3.1.180, 2.3.1.41), encoded by Vibrio_splendidus_S52_bc47__testmultiplegenomes.RAST.CDS.1944 or Vibrio_splendidus_S52_bc47__testmultiplegenomes.RAST.CDS.288 or Vibrio_splendidus_S52_bc47__testmultiplegenomes.RAST.CDS.2058 or Vibrio_splendidus_S52_bc47__testmultiplegenomes.RAST.CDS.285 or Vibrio_splendidus_S52_bc47__testmultiplegenomes.RAST.CDS.272.
- NADP+ + 3R 3 Hydroxypalmitoyl acyl carrier protein ⇌ NADPH + 3 Oxohexadecanoyl acp in the cytosol. 3R 3 Hydroxypalmitoyl acyl carrier protein NADP plus oxidoreductase (EC 1.1.1.100, 2.3.1.85, 2.3.1.86), encoded by Vibrio_splendidus_S52_bc47__testmultiplegenomes.RAST.CDS.287 or Vibrio_splendidus_S52_bc47__testmultiplegenomes.RAST.CDS.2056.
- Dodecanoyl-ACP (n-C12:0ACP) + Malonyl-[acyl-carrier protein] → CO2 + 3 Oxotetradecanoyl acyl carrier protein + ACP in the cytosol. dodecanoyl acyl carrier protein malonyl acyl carrier protein C acyltransferase decarboxylating (EC 2.3.1.179, 2.3.1.180, 2.3.1.41), encoded by Vibrio_splendidus_S52_bc47__testmultiplegenomes.RAST.CDS.1944 or Vibrio_splendidus_S52_bc47__testmultiplegenomes.RAST.CDS.2058 or Vibrio_splendidus_S52_bc47__testmultiplegenomes.RAST.CDS.285 or Vibrio_splendidus_S52_bc47__testmultiplegenomes.RAST.CDS.272.
- NADP+ + (R)-3-Hydroxytetradecanoyl-[acyl-carrier protein] ⇌ NADPH + 3 Oxotetradecanoyl acyl carrier protein in the cytosol. 3R 3 Hydroxytetradecanoyl acyl carrier protein NADP plus oxidoreductase (EC 1.1.1.100, 2.3.1.85, 2.3.1.86), encoded by Vibrio_splendidus_S52_bc47__testmultiplegenomes.RAST.CDS.2056.
- Butyryl-ACP (n-C4:0ACP) + Malonyl-[acyl-carrier protein] → CO2 + 3 Oxohexanoyl acyl carrier protein + ACP in the cytosol. butyryl acyl carrier protein malonyl acyl carrier protein C acyltransferase decarboxylating (EC 2.3.1.179, 2.3.1.180, 2.3.1.41), encoded by Vibrio_splendidus_S52_bc47__testmultiplegenomes.RAST.CDS.1944 or Vibrio_splendidus_S52_bc47__testmultiplegenomes.RAST.CDS.288 or Vibrio_splendidus_S52_bc47__testmultiplegenomes.RAST.CDS.2058 or Vibrio_splendidus_S52_bc47__testmultiplegenomes.RAST.CDS.285 or Vibrio_splendidus_S52_bc47__testmultiplegenomes.RAST.CDS.272.
- NADP+ + 3 Hydroxyhexanoyl acp ⇌ NADPH + 3 Oxohexanoyl acyl carrier protein in the cytosol. 3R 3 Hydroxyhexanoyl acyl carrier protein NADP plus oxidoreductase (EC 1.1.1.100, 2.3.1.85, 2.3.1.86), encoded by Vibrio_splendidus_S52_bc47__testmultiplegenomes.RAST.CDS.287 or Vibrio_splendidus_S52_bc47__testmultiplegenomes.RAST.CDS.2056.
- Decanoyl-ACP (n-C10:0ACP) + Malonyl-[acyl-carrier protein] → CO2 + 3 Oxododecanoyl acyl carrier protein + ACP in the cytosol. Decanoyl acyl carrier protein malonyl acyl carrier protein C acyltransferase decarboxylating (EC 2.3.1.179, 2.3.1.180, 2.3.1.41), encoded by Vibrio_splendidus_S52_bc47__testmultiplegenomes.RAST.CDS.1944 or Vibrio_splendidus_S52_bc47__testmultiplegenomes.RAST.CDS.2058 or Vibrio_splendidus_S52_bc47__testmultiplegenomes.RAST.CDS.285 or Vibrio_splendidus_S52_bc47__testmultiplegenomes.RAST.CDS.272.
- NADP+ + 3 Hydroxydodecanoyl acyl carrier protein ⇌ NADPH + 3 Oxododecanoyl acyl carrier protein in the cytosol. 3R 3 Hydroxydodecanoyl acyl carrier protein NADP plus oxidoreductase (EC 1.1.1.100, 2.3.1.85, 2.3.1.86), encoded by Vibrio_splendidus_S52_bc47__testmultiplegenomes.RAST.CDS.2056.
- H+ + Hexanoyl-ACP (n-C6:0ACP) + Malonyl-[acyl-carrier protein] → CO2 + 3 Oxooctanoyl acyl carrier protein + ACP in the cytosol. hexanoyl acyl carrier protein malonyl acyl carrier protein C acyltransferase decarboxylating (EC 2.3.1.179, 2.3.1.180, 2.3.1.41), encoded by Vibrio_splendidus_S52_bc47__testmultiplegenomes.RAST.CDS.1944 or Vibrio_splendidus_S52_bc47__testmultiplegenomes.RAST.CDS.288 or Vibrio_splendidus_S52_bc47__testmultiplegenomes.RAST.CDS.2058 or Vibrio_splendidus_S52_bc47__testmultiplegenomes.RAST.CDS.285 or Vibrio_splendidus_S52_bc47__testmultiplegenomes.RAST.CDS.272.
- NADP+ + 3 Hydroxyoctanoyl acyl carrier protein ⇌ H+ + NADPH + 3 Oxooctanoyl acyl carrier protein in the cytosol. 3R 3 Hydroxyoctanoyl acyl carrier protein NADP plus oxidoreductase (EC 1.1.1.100, 2.3.1.85, 2.3.1.86), encoded by Vibrio_splendidus_S52_bc47__testmultiplegenomes.RAST.CDS.287 or Vibrio_splendidus_S52_bc47__testmultiplegenomes.RAST.CDS.2056.
- Acetyl-CoA + Malonyl-[acyl-carrier protein] → CO2 + CoA + Acetoacetyl-ACP in the cytosol. FabH (EC 2.3.1.180), encoded by Vibrio_splendidus_S52_bc47__testmultiplegenomes.RAST.CDS.3511 or Vibrio_splendidus_S52_bc47__testmultiplegenomes.RAST.CDS.2054.
- ATP + CoA + Hexadecanoate (n-C16:0) → H+ + Diphosphate + AMP + Palmitoyl-CoA (n-C16:0CoA) in the cytosol. Palmitate CoA ligase AMP forming (EC 6.2.1.3), encoded by Vibrio_splendidus_S52_bc47__testmultiplegenomes.RAST.CDS.1926 or Vibrio_splendidus_S52_bc47__testmultiplegenomes.RAST.CDS.1672 or Vibrio_splendidus_S52_bc47__testmultiplegenomes.RAST.CDS.653 or Vibrio_splendidus_S52_bc47__testmultiplegenomes.RAST.CDS.3514.
- 3R 3 Hydroxybutanoyl acyl carrier protein ⇌ H2O + But-2-enoyl-[acyl-carrier protein] in the cytosol. 3R 3 Hydroxybutanoyl acyl carrier protein hydro lyase (EC 4.2.1.58), encoded by Vibrio_splendidus_S52_bc47__testmultiplegenomes.RAST.CDS.1805 or Vibrio_splendidus_S52_bc47__testmultiplegenomes.RAST.CDS.2506.
- 2 H+ + NADH + But-2-enoyl-[acyl-carrier protein] → NAD+ + Butyryl-ACP (n-C4:0ACP) in the cytosol. Butyryl acyl carrier protein malonyl CoA C acyltransferasedecarboxylating oxoacyl and enoyl reducing (EC 1.3.1.9, 2.3.1.86), encoded by Vibrio_splendidus_S52_bc47__testmultiplegenomes.RAST.CDS.3447 or Vibrio_splendidus_S52_bc47__testmultiplegenomes.RAST.CDS.2978.
- 3 Hydroxyhexanoyl acp ⇌ H2O + Trans Hex 2 enoyl acp in the cytosol. 3R 3 Hydroxybutanoyl acyl carrier protein hydro lyase (EC 2.3.1.85, 2.3.1.86, 4.2.1.58), encoded by Vibrio_splendidus_S52_bc47__testmultiplegenomes.RAST.CDS.1805 or Vibrio_splendidus_S52_bc47__testmultiplegenomes.RAST.CDS.2506.
- H+ + NADH + Trans Hex 2 enoyl acp → NAD+ + Hexanoyl-ACP (n-C6:0ACP) in the cytosol. Hexanoyl acyl carrier protein malonyl CoA C acyltransferasedecarboxylating oxoacyl and enoyl reducing (EC 1.3.1.9, 2.3.1.86), encoded by Vibrio_splendidus_S52_bc47__testmultiplegenomes.RAST.CDS.3447 or Vibrio_splendidus_S52_bc47__testmultiplegenomes.RAST.CDS.2978.
- 3 Hydroxydodecanoyl acyl carrier protein ⇌ H2O + Trans Dodec 2 enoyl acyl carrier protein in the cytosol. 3R 3 Hydroxybutanoyl acyl carrier protein hydro lyase (EC 2.3.1.85, 2.3.1.86, 4.2.1.58), encoded by Vibrio_splendidus_S52_bc47__testmultiplegenomes.RAST.CDS.1805 or Vibrio_splendidus_S52_bc47__testmultiplegenomes.RAST.CDS.2506.
- 2 H+ + NADH + Trans Dodec 2 enoyl acyl carrier protein → NAD+ + Dodecanoyl-ACP (n-C12:0ACP) in the cytosol. Dodecanoyl acyl carrier protein malonyl CoA C acyltransferasedecarboxylating oxoacyl and enoyl reducing (EC 1.3.1.9, 2.3.1.86), encoded by Vibrio_splendidus_S52_bc47__testmultiplegenomes.RAST.CDS.2978 or Vibrio_splendidus_S52_bc47__testmultiplegenomes.RAST.CDS.3447.
- 3R 3 Hydroxypalmitoyl acyl carrier protein ⇌ H2O + Trans-Hexadec-2-enoyl-[acyl-carrier protein] in the cytosol. 3R 3 Hydroxypalmitoyl acyl carrier protein hydro lyase (EC 2.3.1.85, 2.3.1.86, 4.2.1.61), encoded by Vibrio_splendidus_S52_bc47__testmultiplegenomes.RAST.CDS.1805 or Vibrio_splendidus_S52_bc47__testmultiplegenomes.RAST.CDS.2506.
- H+ + NADH + Trans-Hexadec-2-enoyl-[acyl-carrier protein] → NAD+ + Palmitoyl-ACP (n-C16:0ACP) in the cytosol. Hexadecanoyl acyl carrier protein malonyl CoA C acyltransferasedecarboxylating oxoacyl and enoyl reducing (EC 1.3.1.9, 2.3.1.86), encoded by Vibrio_splendidus_S52_bc47__testmultiplegenomes.RAST.CDS.3447 or Vibrio_splendidus_S52_bc47__testmultiplegenomes.RAST.CDS.2978.
- 3R 3 Hydroxydecanoyl acyl carrier protein ⇌ H2O + H+ + Trans Dec 2 enoyl acyl carrier protein in the cytosol. 3R 3 Hydroxybutanoyl acyl carrier protein hydro lyase (EC 2.3.1.85, 2.3.1.86, 4.2.1.58), encoded by Vibrio_splendidus_S52_bc47__testmultiplegenomes.RAST.CDS.2506.
- 2 H+ + NADH + Trans Dec 2 enoyl acyl carrier protein → NAD+ + Decanoyl-ACP (n-C10:0ACP) in the cytosol. Decanoyl acyl carrier protein malonyl CoA C acyltransferasedecarboxylating oxoacyl and enoyl reducing (EC 1.3.1.9, 2.3.1.86), encoded by Vibrio_splendidus_S52_bc47__testmultiplegenomes.RAST.CDS.3447 or Vibrio_splendidus_S52_bc47__testmultiplegenomes.RAST.CDS.2978.
- Trans Dec 2 enoyl acyl carrier protein ⇌ cis-3-Decenoyl-[acyl-carrier protein] in the cytosol. decenoyl acyl carrier protein delta2 trans delta3 cis isomerase (EC 5.3.3.14), encoded by Vibrio_splendidus_S52_bc47__testmultiplegenomes.RAST.CDS.2506 or Vibrio_splendidus_S52_bc47__testmultiplegenomes.RAST.CDS.2506.
- 3 Hydroxyoctanoyl acyl carrier protein ⇌ H2O + Trans Oct 2 enoyl acp in the cytosol. 3R 3 Hydroxybutanoyl acyl carrier protein hydro lyase (EC 2.3.1.85, 2.3.1.86, 4.2.1.58), encoded by Vibrio_splendidus_S52_bc47__testmultiplegenomes.RAST.CDS.1805 or Vibrio_splendidus_S52_bc47__testmultiplegenomes.RAST.CDS.2506.
- H+ + NADH + Trans Oct 2 enoyl acp → NAD+ + Octanoyl-ACP (n-C8:0ACP) in the cytosol. Octanoyl acyl carrier protein malonyl CoA C acyltransferasedecarboxylating oxoacyl and enoyl reducing (EC 1.3.1.9, 2.3.1.86), encoded by Vibrio_splendidus_S52_bc47__testmultiplegenomes.RAST.CDS.2978 or Vibrio_splendidus_S52_bc47__testmultiplegenomes.RAST.CDS.3447.
- (R)-3-Hydroxytetradecanoyl-[acyl-carrier protein] ⇌ H2O + Trans-Tetradec-2-enoyl-[acyl-carrier protein] in the cytosol. 3R 3 Hydroxypalmitoyl acyl carrier protein hydro lyase (EC 2.3.1.85, 2.3.1.86, 4.2.1.59), encoded by Vibrio_splendidus_S52_bc47__testmultiplegenomes.RAST.CDS.2506.
- 2 H+ + NADH + Trans-Tetradec-2-enoyl-[acyl-carrier protein] → NAD+ + Myristoyl-ACP (n-C14:0ACP) in the cytosol. Tetradecanoyl acyl carrier protein malonyl CoA C acyltransferasedecarboxylating oxoacyl and enoyl reducing (EC 1.3.1.9, 2.3.1.86), encoded by Vibrio_splendidus_S52_bc47__testmultiplegenomes.RAST.CDS.3447 or Vibrio_splendidus_S52_bc47__testmultiplegenomes.RAST.CDS.2978.

Genes: Vibrio_splendidus_S52_bc47__testmultiplegenomes.RAST.CDS.1810, Vibrio_splendidus_S52_bc47__testmultiplegenomes.RAST.CDS.1811, Vibrio_splendidus_S52_bc47__testmultiplegenomes.RAST.CDS.2879, Vibrio_splendidus_S52_bc47__testmultiplegenomes.RAST.CDS.1949, Vibrio_splendidus_S52_bc47__testmultiplegenomes.RAST.CDS.1926, Vibrio_splendidus_S52_bc47__testmultiplegenomes.RAST.CDS.1672, Vibrio_splendidus_S52_bc47__testmultiplegenomes.RAST.CDS.653, Vibrio_splendidus_S52_bc47__testmultiplegenomes.RAST.CDS.3514, Vibrio_splendidus_S52_bc47__testmultiplegenomes.RAST.CDS.3447, Vibrio_splendidus_S52_bc47__testmultiplegenomes.RAST.CDS.2978, Vibrio_splendidus_S52_bc47__testmultiplegenomes.RAST.CDS.1805, Vibrio_splendidus_S52_bc47__testmultiplegenomes.RAST.CDS.2506, Vibrio_splendidus_S52_bc47__testmultiplegenomes.RAST.CDS.287, Vibrio_splendidus_S52_bc47__testmultiplegenomes.RAST.CDS.2056, Vibrio_splendidus_S52_bc47__testmultiplegenomes.RAST.CDS.1944, Vibrio_splendidus_S52_bc47__testmultiplegenomes.RAST.CDS.2058, Vibrio_splendidus_S52_bc47__testmultiplegenomes.RAST.CDS.285, Vibrio_splendidus_S52_bc47__testmultiplegenomes.RAST.CDS.272, Vibrio_splendidus_S52_bc47__testmultiplegenomes.RAST.CDS.288, Vibrio_splendidus_S52_bc47__testmultiplegenomes.RAST.CDS.275, Vibrio_splendidus_S52_bc47__testmultiplegenomes.RAST.CDS.274, Vibrio_splendidus_S52_bc47__testmultiplegenomes.RAST.CDS.2057, Vibrio_splendidus_S52_bc47__testmultiplegenomes.RAST.CDS.2055, Vibrio_splendidus_S52_bc47__testmultiplegenomes.RAST.CDS.3511, Vibrio_splendidus_S52_bc47__testmultiplegenomes.RAST.CDS.2054